L-serine biosynthesis in Marihabitans asiaticum

Class: Amino-acid biosynthesis. Proteins placed by automatic annotation (unreviewed entries).

Sub-pathway: L-serine from 3-phospho-D-glycerate
Step 1 of 3: phosphoglycerate dehydrogenase (EC 1.1.1.95); 2-oxoglutarate reductase (EC 1.1.1.399). Genes: FB557_1071 (A0A560WD29)
  (2R)-3-phosphoglycerate + NAD(+) = 3-phosphooxypyruvate + NADH + H(+) [RHEA:12641]
  (R)-2-hydroxyglutarate + NAD(+) = 2-oxoglutarate + NADH + H(+) [RHEA:49612]
Step 2 of 3: phosphoserine transaminase (EC 2.6.1.52). Genes: FB557_0642 (A0A560WHV4)
  O-phospho-L-serine + 2-oxoglutarate = 3-phosphooxypyruvate + L-glutamate [RHEA:14329]
  4-(phosphooxy)-L-threonine + 2-oxoglutarate = (R)-3-hydroxy-2-oxo-4-phosphooxybutanoate + L-glutamate [RHEA:16573]
Step 3 of 3: phosphoserine phosphatase (EC 3.1.3.3). Genes: FB557_2227 (A0A560WB37)
  O-phospho-D-serine + H2O = D-serine + phosphate [RHEA:24873]
  O-phospho-L-serine + H2O = L-serine + phosphate [RHEA:21208]
